# Nucleotide metabolism > purines > phosphotransfers > adenylate kinase

Organism: Malus domestica
Source: MapMan bin assignment (PLAZA 5.0)

Genes assigned to this bin (10):
MD01G1114300, MD02G1012500, MD04G1113300, MD06G1144200, MD06G1145300, MD07G1182200, MD09G1014300, MD14G1160000, MD15G1404700, MD17G1014400

Identifier: 6.1.4.1
Parent bin: Nucleotide metabolism > purines > phosphotransfers
